EMBL GEMs Chloroflexus islandicus isl 2: Alanine and Aspartate Metabolism
Organism: Chloroflexus islandicus isl 2
7 reactions and 11 genes.
The model file names no subsystems; reactions are grouped by the subsystem or pathway that their identifiers have in BiGG, VMH, KEGG or MetaCyc, so a group may be only a fragment of its pathway.

1. Alanine racemase (ALAR), EC 5.1.1.1
   L-Alanine ⇌ D-Alanine  (cytosol)
   Genes: WP_066791490.1

2. L-alanine transaminase (ALATA_L), EC 2.6.1.2
   2-Oxoglutarate + L-Alanine ⇌ L-Glutamate + Pyruvate  (cytosol)
   Genes: WP_066788587.1 or WP_066789362.1

3. Aspartate transaminase (ASPTA), EC 2.6.1.1
   2-Oxoglutarate + L-Aspartate ⇌ L-Glutamate + Oxaloacetate  (cytosol)
   Genes: WP_066784849.1 or WP_066787399.1 or WP_066787710.1 or WP_066788587.1

4. Aspartate semialdehyde dehydrogenase  irreversible (ASADi), EC 1.2.1.11
   4-Phospho-L-aspartate + H+ + NADPH → L-Aspartate 4-semialdehyde + NADP+ + Phosphate  (cytosol)
   Genes: WP_066789773.1

5. L-asparaginase (ASNN), EC 3.5.1.38
   L-Asparagine + H2O → L-Aspartate + Ammonium  (cytosol)
   Genes: WP_066783010.1 or WP_066789818.1

6. L-aspartate oxidase (ASPO1), EC 1.4.3.2
   L-Aspartate + H2O + O2 → Hydrogen peroxide + Ammonium + Oxaloacetate  (cytosol)
   Genes: WP_066784087.1

7. L-aspartase (ASPT), EC 4.3.1.1
   L-Aspartate → Fumarate + Ammonium  (cytosol)
   Genes: WP_066786078.1

Genes: WP_066791490.1, WP_066788587.1, WP_066789362.1, WP_066789773.1, WP_066783010.1, WP_066789818.1, WP_066784087.1, WP_066786078.1, WP_066784849.1, WP_066787399.1, WP_066787710.1